Pathway: RNA degradation - Tachyglossus aculeatus (Australian echidna)
KEGG pathway tacu03018
Organism: Tachyglossus aculeatus (Australian echidna) (Eukaryotes > Animals > Mammals > Monotremata)
Genes are placed on KEGG's reference pathway by orthology. The organism may not use every step.
Only part of this genome's gene assignments is listed here.
Class: Genetic Information Processing > Folding, sorting and degradation

Interactions and regulation (reference wiring, genes placed by orthology):
  Key: -> activation, -| inhibition, => induced expression, =| repressed expression, --- binding, -+- dissociation, ..> indirect effect, -/- lost interaction, ... state change.
  PAN2 --- PAN3
  PABPC1/PABPC1L/PABPC4 --- BTG2 group (BTG2, BTG4, BTG1, TOB2, TOB1, BTG3)
  PABPC1/PABPC1L/PABPC4 -> PAN3 (binding/association)
  PABPC1/PABPC1L/PABPC4 -> CNOT8/CNOT7

Genes:
  PFKL (119930536): 6-phosphofructokinase 1 [K00850; EC 2.7.1.11]
  PFKM (119933213): 6-phosphofructokinase 1 [K00850; EC 2.7.1.11]
  PFKP (119936403): 6-phosphofructokinase 1 [K00850; EC 2.7.1.11]
  PNPT1 (119932435): polyribonucleotide nucleotidyltransferase [K00962; EC 2.7.7.8]
  PARN (119942377): poly(A)-specific ribonuclease [K01148; EC 3.1.13.4]
  PNLDC1 (119946443): poly(A)-specific ribonuclease [K01148; EC 3.1.13.4]
  ENO1 (119928235): enolase 1/2/3 [K01689; EC 4.2.1.11]
  ENO2 (119946621): enolase 1/2/3 [K01689; EC 4.2.1.11]
  ENO3 (119947053): enolase 1/2/3 [K01689; EC 4.2.1.11]
  TENT4B (119933996): non-canonical poly(A) RNA polymerase PAPD5/7 [K03514; EC 2.7.7.19]
  TENT4A (119948937): non-canonical poly(A) RNA polymerase PAPD5/7 [K03514; EC 2.7.7.19]
  EXOSC9 (119947671): exosome complex component RRP45 [K03678]
  EXOSC2 (119927046): exosome complex component RRP4 [K03679]
  HSPA9 (119949447): molecular chaperone DnaK [K04043]
  HSPD1 (119930827): chaperonin GroEL [K04077; EC 5.6.1.7]
  119921875: exosome complex component CSL4 [K07573]
  EXOSC1 (119925551): exosome complex component CSL4 [K07573]
  CNOT4 (119933505): CCR4-NOT transcription complex subunit 4 [K10643; EC 2.3.2.27]
  EXOSC4 (119940190): exosome complex component RRP41 [K11600]
  PAN2 (119933073): PAB-dependent poly(A)-specific ribonuclease subunit 2 [K12571; EC 3.1.13.4]
  PAN3 (119941407): PAB-dependent poly(A)-specific ribonuclease subunit 3 [K12572]
  CNOT3 (119933125): CCR4-NOT transcription complex subunit 3 [K12580]
  CNOT8 (119919425): CCR4-NOT transcription complex subunit 7/8 [K12581]
  CNOT7 (119935580): CCR4-NOT transcription complex subunit 7/8 [K12581]
  DCPS (119934647): m7GpppX diphosphatase [K12584; EC 3.6.1.59]
  DIS3 (119946479): exosome complex exonuclease DIS3/RRP44 [K12585; EC 3.1.13.-]
  EXOSC8 (119941242): exosome complex component RRP43 [K12586]
  EXOSC6 (119934317): exosome complex component MTR3 [K12587]
  EXOSC7 (119947054): exosome complex component RRP42 [K12589]
  EXOSC5 (119946163): exosome complex component RRP46 [K12590]
  EXOSC10 (119928775): exosome complex exonuclease RRP6 [K12591; EC 3.1.13.-]
  C1D (119932548): exosome complex protein LRP1 [K12592]
  MPHOSPH6 (119935089): M-phase phosphoprotein 6, animal type [K12593]
  ZCCHC7 (119947951): protein AIR1/2 [K12597]
  MTREX (119944498): ATP-dependent RNA helicase DOB1 [K12598; EC 5.6.2.6]
  SKIC2 (119946869): antiviral helicase SKI2 [K12599; EC 5.6.2.6]
  SKIC3 (119944597): superkiller protein 3 [K12600]
  SKIC8 (119946126): WD repeat-containing protein 61 [K12602]
  CNOT6L (119939121): CCR4-NOT transcription complex subunit 6 [K12603; EC 3.1.13.4]
  CNOT6 (119949236): CCR4-NOT transcription complex subunit 6 [K12603; EC 3.1.13.4]
  CNOT1 (119934025): CCR4-NOT transcription complex subunit 1 [K12604]
  CNOT2 (119936748): CCR4-NOT transcription complex subunit 2 [K12605]
  CNOT9 (119926989): CCR4-NOT transcription complex subunit 9 [K12606]
  CNOT10 (119948523): CCR4-NOT transcription complex subunit 10 [K12607]
  DCP1B (119946586): mRNA-decapping enzyme 1B [K12611; EC 3.-.-.-]
  DCP2 (119947813): mRNA-decapping enzyme subunit 2 [K12613; EC 3.6.1.62]
  DDX6 (119934061): ATP-dependent RNA helicase DDX6/DHH1 [K12614; EC 5.6.2.7]
  EDC3 (119945898): enhancer of mRNA-decapping protein 3 [K12615]
  EDC4 (119919495): enhancer of mRNA-decapping protein 4 [K12616]
  PATL1 (119943449): DNA topoisomerase 2-associated protein PAT1 [K12617]
  XRN1 (119932172): 5'-3' exoribonuclease 1 [K12618; EC 3.1.13.-]
  XRN2 (119948791): (RefSeq) 5'-3' exoribonuclease 2 [K12619; EC 3.1.13.-]
  LSM1 (119928197): U6 snRNA-associated Sm-like protein LSm1 [K12620]
  LSM2 (119947226): U6 snRNA-associated Sm-like protein LSm2 [K12621]
  LSM3 (119950517): U6 snRNA-associated Sm-like protein LSm3 [K12622]
  LSM4 (119950555): U6 snRNA-associated Sm-like protein LSm4 [K12623]
  LSM5 (119948106): U6 snRNA-associated Sm-like protein LSm5 [K12624]
  LSM6 (119935728): U6 snRNA-associated Sm-like protein LSm6 [K12625]
  LSM7 (119950359): U6 snRNA-associated Sm-like protein LSm7 [K12626]
  LSM8 (119933420): U6 snRNA-associated Sm-like protein LSm8 [K12627]
  PABPC1 (119926810): polyadenylate-binding protein [K13126]
  PABPC1L (119931653): polyadenylate-binding protein [K13126]
  PABPC4 (119938020): polyadenylate-binding protein [K13126]
  DHX36 (119947070): ATP-dependent RNA helicase DHX36 [K14442; EC 5.6.2.6]
  BTG2 (119930811): protein Tob/BTG [K14443]
  BTG4 (119935056): protein Tob/BTG [K14443]
  BTG1 (119937168): protein Tob/BTG [K14443]
  TOB2 (119937264): protein Tob/BTG [K14443]
  TOB1 (119937806): protein Tob/BTG [K14443]
  BTG3 (119945235): protein Tob/BTG [K14443]
  NUDT16 (119929768): U8 snoRNA-decapping enzyme [K16855; EC 3.6.1.62, 3.6.1.64]
  DIS3L (119946064): DIS3-like exonuclease 1 [K18681; EC 3.1.13.-]
